Galactose metabolism - Duncaniella sp. B8
KEGG pathway dun00052
Organism: Duncaniella sp. B8 (Prokaryotes > Bacteria > Bacteroidota > Duncaniella)
Projected from a reference pathway through KEGG orthologs, so not all of it need apply to this organism.
Class: Metabolism > Carbohydrate metabolism

## Galactose degradation, Leloir pathway, galactose => alpha-D-glucose-1P (module M00632, partly present)
1. D-Galactose <=> alpha-D-Galactose (R10619, EC 5.1.3.3). Catalysed by aldose 1-epimerase: FDZ78_10550, FDZ78_09960.
2. alpha-D-Galactose => alpha-D-Galactose 1-phosphate. ATP + alpha-D-Galactose <=> ADP + alpha-D-Galactose 1-phosphate (R01092, EC 2.7.1.6). Catalysed by galactokinase: galK (FDZ78_10540).
3. alpha-D-Galactose 1-phosphate + UDP-glucose <=> UDP-alpha-D-galactose + D-Glucose 1-phosphate. Reaction R00955. No gene is listed for this step.
4. UDP-alpha-D-galactose <=> UDP-glucose. UDP-glucose <=> UDP-alpha-D-galactose (R00291, EC 5.1.3.2). Catalysed by UDP-glucose 4-epimerase: galE (FDZ78_13530).

## Further reactions
  D-Tagatose 6-phosphate <=> D-Tagatose 1,6-bisphosphate. D-Tagatose 6-phosphate + ATP <=> D-Tagatose 1,6-bisphosphate + ADP (R03236, EC 2.7.1.11). Catalysed by 6-phosphofructokinase 1: pfkA (FDZ78_04350).
  D-Tagatose 6-phosphate <=> D-Tagatose 1,6-bisphosphate. CTP + D-Tagatose 6-phosphate <=> CDP + D-Tagatose 1,6-bisphosphate (R03237, EC 2.7.1.11). Catalysed by 6-phosphofructokinase 1: pfkA.
  D-Tagatose 6-phosphate <=> D-Tagatose 1,6-bisphosphate. UTP + D-Tagatose 6-phosphate <=> UDP + D-Tagatose 1,6-bisphosphate (R03238, EC 2.7.1.11). Catalysed by 6-phosphofructokinase 1: pfkA.
  D-Tagatose 6-phosphate <=> D-Tagatose 1,6-bisphosphate. ITP + D-Tagatose 6-phosphate <=> IDP + D-Tagatose 1,6-bisphosphate (R03239, EC 2.7.1.11). Catalysed by 6-phosphofructokinase 1: pfkA.
  Galactitol => Galactitol 1-phosphate. Galactitol + Protein N(pi)-phospho-L-histidine <=> Galactitol 1-phosphate + Protein histidine (R05570, EC 2.7.1.200). Catalysed by galactitol PTS system EIIC component: FDZ78_01100.
  Lactose => alpha-D-Glucose + D-Galactose. Lactose + H2O <=> alpha-D-Glucose + D-Galactose (R01678, EC 3.2.1.23). Catalysed by beta-galactosidase: FDZ78_09010, FDZ78_09145, FDZ78_04305, FDZ78_07830, FDZ78_00870.
  alpha-D-Glucose <=> alpha-D-Glucose 6-phosphate. ATP + alpha-D-Glucose <=> ADP + alpha-D-Glucose 6-phosphate (R01786, EC 2.7.1.2). Catalysed by glucokinase: FDZ78_08330, FDZ78_08460.
  Galactan => D-Galactose. Galactan + H2O <=> D-Galactose + Galactan (R01105, EC 3.2.1.23). Catalysed by beta-galactosidase: FDZ78_09010, FDZ78_09145, FDZ78_04305, FDZ78_07830, FDZ78_00870.
  alpha-D-Galactosyl-(1->3)-1D-myo-inositol <=> D-Galactose + myo-Inositol. alpha-D-Galactosyl-(1->3)-1D-myo-inositol + H2O <=> myo-Inositol + D-Galactose (R01194, EC 3.2.1.22). Catalysed by alpha-galactosidase: FDZ78_09130, FDZ78_04235.
  Raffinose => Sucrose. Raffinose + H2O <=> D-Galactose + Sucrose (R01103, EC 3.2.1.22). Catalysed by alpha-galactosidase: FDZ78_09130, FDZ78_04235.
  Melibiose => D-Galactose + D-Glucose. Melibiose + H2O <=> D-Galactose + D-Glucose (R01101, EC 3.2.1.22). Catalysed by alpha-galactosidase: FDZ78_09130, FDZ78_04235.
  Stachyose => D-Galactose + Raffinose. Stachyose + H2O <=> Raffinose + D-Galactose (R03634, EC 3.2.1.22). Catalysed by alpha-galactosidase: FDZ78_09130, FDZ78_04235.
  D-Gal alpha 1->6D-Gal alpha 1->6D-Glucose => Melibiose + D-Galactose. D-Gal alpha 1->6D-Gal alpha 1->6D-Glucose + H2O <=> D-Galactose + Melibiose (R05549, EC 3.2.1.22). Catalysed by alpha-galactosidase: FDZ78_09130, FDZ78_04235.
  D-Glucose 1-phosphate <=> alpha-D-Glucose 6-phosphate (R00959, EC 5.4.2.2). Catalysed by phosphoglucomutase: FDZ78_04760.
  3-beta-D-Galactosyl-sn-glycerol <=> Glycerol + D-Galactose. 3-beta-D-Galactosyl-sn-glycerol + H2O <=> D-Galactose + Glycerol (R01104, EC 3.2.1.22). Catalysed by alpha-galactosidase: FDZ78_09130, FDZ78_04235.
  Epimelibiose <=> D-Mannose + D-Galactose. Epimelibiose + H2O <=> D-Mannose + D-Galactose (R01329, EC 3.2.1.22). Catalysed by alpha-galactosidase: FDZ78_09130, FDZ78_04235.
  Melibiitol <=> D-Sorbitol + D-Galactose. Melibiitol + H2O <=> D-Sorbitol + D-Galactose (R02926, EC 3.2.1.22). Catalysed by alpha-galactosidase: FDZ78_09130, FDZ78_04235.
